Pentose phosphate pathway in Pantoea vagans

Class: Carbohydrate degradation. Proteins placed by automatic annotation (unreviewed entries).

Sub-pathway: D-ribose 5-phosphate from D-ribulose 5-phosphate (non-oxidative stage)
Step 1 of 1: ribose-5-phosphate isomerase (EC 5.3.1.6). Genes: rpiA (LK04_02920, A0A0U3JQQ8)
  aldehydo-D-ribose 5-phosphate = D-ribulose 5-phosphate [RHEA:14657]

Sub-pathway: D-glyceraldehyde 3-phosphate and beta-D-fructose 6-phosphate from D-ribose 5-phosphate and D-xylulose 5-phosphate (non-oxidative stage)
Step 2 of 3: transaldolase (EC 2.2.1.2). Genes: tal (LK04_15630, A0A0U3UI45), tal (LK04_04565, A0A0U3UP73)
  D-sedoheptulose 7-phosphate + D-glyceraldehyde 3-phosphate = D-erythrose 4-phosphate + beta-D-fructose 6-phosphate [RHEA:17053]

Sub-pathway: D-ribulose 5-phosphate from D-glucose 6-phosphate (oxidative stage)
Step 1 of 3: glucose-6-phosphate dehydrogenase (NADP(+)) (EC 1.1.1.49); glucose-6-phosphate dehydrogenase [NAD(P)(+)] (EC 1.1.1.363). Genes: zwf (LK04_07450, A0A0U3UQ35)
  D-glucose 6-phosphate + NADP(+) = 6-phospho-D-glucono-1,5-lactone + NADPH + H(+) [RHEA:15841]
Step 2 of 3: 6-phosphogluconolactonase (EC 3.1.1.31). Genes: pgl (LK04_12885, A0A0U3URL9)
  6-phospho-D-glucono-1,5-lactone + H2O = 6-phospho-D-gluconate + H(+) [RHEA:12556]
Step 3 of 3: phosphogluconate dehydrogenase (NADP(+)-dependent, decarboxylating) (EC 1.1.1.44). Genes: LK04_06150 (A0A0U3TDE2)
  6-phospho-D-gluconate + NADP(+) = D-ribulose 5-phosphate + CO2 + NADPH [RHEA:10116]
